Organism: Quercus lobata
Source: MapMan bin assignment (PLAZA 5.0)

Genes assigned to this bin (2):
- LOC115989690 (dihydropyrimidinase-like)
- QL01p016827

MapMan bin: Nucleotide metabolism > pyrimidines > catabolism > dihydopyrimidine aminohydrolase (PYD2)
Identifier: 6.2.4.4
Parent bin: Nucleotide metabolism > pyrimidines > catabolism
